Threonine and Lysine Metabolism in Sediminibacillus halophilus CGMCC 1 6199
Subsystem of EMBL GEMs Sediminibacillus halophilus CGMCC 1 6199, a genome-scale metabolic model of Sediminibacillus halophilus CGMCC 1 6199. It holds 13 reactions and 16 genes.
The model file names no subsystems; reactions are grouped by the subsystem or pathway that their identifiers have in BiGG, VMH, KEGG or MetaCyc, so a group may be only a fragment of its pathway.

reaction | equation | compartment | EC | gene rule | PMID
Aspartate kinase | L-Aspartate + ATP ⇌ 4-Phospho-L-aspartate + ADP | cytosol | 2.7.2.4 | WP_074597007.1 or WP_074597323.1 | -
Aspartate-semialdehyde dehydrogenase | L-Aspartate 4-semialdehyde + Nicotinamide adenine dinucleotide phosphate + Phosphate ⇌ 4-Phospho-L-aspartate + H+ + Nicotinamide adenine dinucleotide phosphate - reduced | cytosol | 1.2.1.11 | WP_074597324.1 | -
Homoserine dehydrogenase (NADPH) | L-Homoserine + Nicotinamide adenine dinucleotide phosphate ⇌ L-Aspartate 4-semialdehyde + H+ + Nicotinamide adenine dinucleotide phosphate - reduced | cytosol | 1.1.1.3 | WP_074598372.1 or WP_074598533.1 | -
Dihydrodipicolinate synthase | L-Aspartate 4-semialdehyde + Pyruvate → 2,3-Dihydrodipicolinate + H+ + 2 H2O | cytosol | - | WP_074597322.1 | -
Dihydrodipicolinate reductase (NADPH) | 2,3-Dihydrodipicolinate + H+ + Nicotinamide adenine dinucleotide phosphate - reduced → Nicotinamide adenine dinucleotide phosphate + 2,3,4,5-Tetrahydrodipicolinate | cytosol | 1.3.1.26 | WP_074597153.1 | -
Tetrahydrodipicolinate succinylase | H2O + Succinyl-CoA + 2,3,4,5-Tetrahydrodipicolinate → Coenzyme A + N-Succinyl-2-L-amino-6-oxoheptanedioate | cytosol | 2.3.1.117 | WP_074599056.1 or WP_074599983.1 | -
Succinyldiaminopimelate transaminase | 2-Oxoglutarate + N-Succinyl-LL-2,6-diaminoheptanedioate ⇌ L-Glutamate + N-Succinyl-2-L-amino-6-oxoheptanedioate | cytosol | 2.6.1.17 | - | -
Homoserine kinase | ATP + L-Homoserine → ADP + H+ + O-Phospho-L-homoserine | cytosol | 2.7.1.39 | WP_074598370.1 | -
Threonine synthase | H2O + O-Phospho-L-homoserine → Phosphate + L-Threonine | cytosol | 4.2.3.1 | WP_074598371.1 | -
Succinyl-diaminopimelate desuccinylase | H2O + N-Succinyl-LL-2,6-diaminoheptanedioate → LL-2,6-Diaminoheptanedioate + Succinate | cytosol | 3.5.1.18 | WP_074597658.1 or WP_074597780.1 | -
Diaminopimelate epimerase | LL-2,6-Diaminoheptanedioate ⇌ Meso-2,6-Diaminoheptanedioate | cytosol | 5.1.1.7 | WP_074599008.1 | -
Diaminopimelate decarboxylase | Meso-2,6-Diaminoheptanedioate + H+ → CO2 + L-Lysine | cytosol | 4.1.1.20 | WP_074597077.1 | -
Lysine decarboxylase | H+ + L-Lysine → 1,5-Diaminopentane + CO2 | cytosol | 4.1.1.18 | WP_074601209.1 | -